EMBL GEMs Grimontia indica AK16: Nucleotide Salvage Pathway
Organism: Grimontia indica AK16
132 reactions and 85 genes.
The model file names no subsystems; reactions are grouped by the subsystem or pathway that their identifiers have in BiGG, VMH, KEGG or MetaCyc, so a group may be only a fragment of its pathway.

reaction | equation | compartment | EC | gene rule | PMID
23PDE2pp: 2',3'-cyclic-nucleotide phosphodiesterase (UMP) (periplasm) | 2',3'-Cyclic UMP + H2O → 3'-UMP + H+ | periplasm | 3.1.4.16 | WP_002536516.1 | -
3NTD2pp: 3'-nucleotidase (UMP) (periplasm) | 3'-UMP + H2O → Phosphate + Uridine | periplasm | 3.1.3.6 | WP_002536516.1 | -
23PDE4pp: 2',3'-cyclic-nucleotide phosphodiesterase (CMP) (periplasm) | 2',3'-Cyclic CMP + H2O → 3'-cmp + H+ | periplasm | 3.1.4.16 | WP_002536516.1 | -
3NTD4pp: 3'-nucleotidase (CMP) (periplasm) | 3'-cmp + H2O → Cytidine + Phosphate | periplasm | 3.1.3.6 | WP_002536516.1 | -
23PDE7pp: 2',3'-cyclic-nucleotide phosphodiesterase (AMP) (periplasm) | 2',3'-Cyclic AMP + H2O → 3'-AMP + H+ | periplasm | 3.1.4.16 | WP_002536516.1 | -
3NTD7pp: 3'-nucleotidase (AMP) (periplasm) | 3'-AMP + H2O → Adenosine + Phosphate | periplasm | 3.1.3.6 | WP_002536516.1 | -
23PDE9pp: 2',3'-cyclic-nucleotide phosphodiesterase (GMP) (periplasm) | 2',3'-Cyclic GMP + H2O → 3'-GMP + H+ | periplasm | 3.1.4.16 | WP_002536516.1 | -
3NTD9pp: 3'-nucleotidase (GMP) (periplasm) | 3'-GMP + H2O → Guanosine + Phosphate | periplasm | 3.1.3.6 | WP_002536516.1 | -
ADK1: Adenylate kinase | AMP + ATP ⇌ 2 ADP | cytosol | 2.7.4.3 | WP_002539624.1 | -
ADK3: Adentylate kinase (GTP) | AMP + GTP ⇌ ADP + GDP | cytosol | 2.7.4.4 | WP_002539624.1 | -
ADNCYC: Adenylate cyclase | ATP → CAMP + Diphosphate | cytosol | 4.6.1.1 | WP_002539660.1 or WP_039850282.1 | -
PDE1: 3',5'-cyclic-nucleotide phosphodiesterase | CAMP + H2O → AMP + H+ | cytosol | 3.1.4.53 | WP_002535815.1 or WP_002540496.1 or WP_002542572.1 or WP_039850016.1 | -
AP4AS: Ap4A synthetase | 2 ATP + H+ → P1,P4-Bis(5'-adenosyl) tetraphosphate + Diphosphate | cytosol | 2.7.7 | WP_002540382.1 | -
AP4AH: Ap4A hydrolase | P1,P4-Bis(5'-adenosyl) tetraphosphate + H2O → 2 ADP + 2 H+ | cytosol | 3.6.1.41 | WP_002536471.1 | -
ATPHs: ATP amine hydrolysis (spontaneous) | ATP + H+ + H2O → ITP + Ammonium | cytosol | 3.5.4.18 | none (spontaneous) | -
ADK4: Adentylate kinase (ITP) | AMP + ITP ⇌ ADP + IDP | cytosol | - | WP_002539624.1 | -
NTP10: Nucleoside-triphosphatase (ITP) | H2O + ITP → H+ + IDP + Phosphate | cytosol | 3.6.1.5 | WP_002535605.1 or WP_002538921.1 | -
NTPP9: Nucleoside triphosphate pyrophosphorylase (itp) | H2O + ITP → H+ + IMP + Diphosphate | cytosol | 3.6.1.8 | WP_002537482.1 | -
NTD11: 5'-nucleotidase (IMP) | H2O + IMP → Inosine + Phosphate | cytosol | 3.1.3.5 | WP_002537581.1 or WP_002542395.1 | -
INSH: Inosine hydrolase | H2O + Inosine → Hypoxanthine + D-Ribose | cytosol | 3.2.2.8 | WP_002538103.1 | -
HXAND: Hypoxanthine dehydrogenase | H2O + Hypoxanthine + NAD+ → H+ + NADH + Xanthine | cytosol | 1.17.1.4 | WP_002536022.1 or WP_002536024.1 or WP_002536026.1 or (WP_002535961.1 and WP_002535962.1) | -
PUNP7: Purine-nucleoside phosphorylase (Xanthosine) | Phosphate + Xanthosine ⇌ Alpha-D-Ribose 1-phosphate + Xanthine | cytosol | 2.4.2.1 | WP_002538934.1 | -
PUNP1: Purine-nucleoside phosphorylase (Adenosine) | Adenosine + Phosphate ⇌ Adenine + Alpha-D-Ribose 1-phosphate | cytosol | 2.4.2.1 | WP_002538934.1 | -
ADD: Adenine deaminase | Adenine + H+ + H2O → Hypoxanthine + Ammonium | cytosol | 3.5.4.2 | WP_002536587.1 | -
HXPRT: Hypoxanthine phosphoribosyltransferase (Hypoxanthine) | Hypoxanthine + 5-Phospho-alpha-D-ribose 1-diphosphate → IMP + Diphosphate | cytosol | 2.4.2.8 | WP_002537431.1 or WP_002542331.1 | -
PUNP5: Purine-nucleoside phosphorylase (Inosine) | Inosine + Phosphate ⇌ Hypoxanthine + Alpha-D-Ribose 1-phosphate | cytosol | 2.4.2.15 | WP_002538934.1 | -
PUNP6: Purine-nucleoside phosphorylase (Deoxyinosine) | Deoxyinosine + Phosphate ⇌ 2-Deoxy-D-ribose 1-phosphate + Hypoxanthine | cytosol | 2.4.2.4 | WP_002538934.1 | -
DURIPP: Deoxyuridine phosphorylase | Deoxyuridine + Phosphate ⇌ 2-Deoxy-D-ribose 1-phosphate + Uracil | cytosol | 2.4.2.4 | WP_002538934.1 or WP_002538936.1 | -
PUNP2: Purine-nucleoside phosphorylase (Deoxyadenosine) | Deoxyadenosine + Phosphate ⇌ 2-Deoxy-D-ribose 1-phosphate + Adenine | cytosol | 2.4.2.1 | WP_002538934.1 | -
PUNP4: Purine-nucleoside phosphorylase (Deoxyguanosine) | Deoxyguanosine + Phosphate ⇌ 2-Deoxy-D-ribose 1-phosphate + Guanine | cytosol | 2.4.2.4 | WP_002538934.1 | -
TMDPP: Thymidine phosphorylase | Phosphate + Thymidine ⇌ 2-Deoxy-D-ribose 1-phosphate + Thymine | cytosol | 2.4.2.4 | WP_002538936.1 | -
GUAD: Guanine deaminase | Guanine + H+ + H2O → Ammonium + Xanthine | cytosol | 3.5.4.3 | WP_002535964.1 | -
XAND: Xanthine dehydrogenase | H2O + NAD+ + Xanthine → H+ + NADH + Urate | cytosol | 1.17.1.4 | WP_002536022.1 or WP_002536024.1 or WP_002536026.1 or (WP_002535961.1 and WP_002535962.1) | -
XPPT: Xanthine phosphoribosyltransferase | 5-Phospho-alpha-D-ribose 1-diphosphate + Xanthine → Diphosphate + Xanthosine 5'-phosphate | cytosol | 2.4.2.8 | WP_002542331.1 | -
NTD10: 5'-nucleotidase (XMP) | H2O + Xanthosine 5'-phosphate → Phosphate + Xanthosine | cytosol | 3.1.3.5 | WP_002535903.1 or WP_002537581.1 or WP_002542395.1 | -
XTSNH: Xanthosine hydrolase | H2O + Xanthosine → D-Ribose + Xanthine | cytosol | 3.2.2.1 | WP_002538103.1 | -
GUAPRT: Guanine phosphoribosyltransferase | Guanine + 5-Phospho-alpha-D-ribose 1-diphosphate → GMP + Diphosphate | cytosol | 2.4.2.8 | WP_002537431.1 or WP_002542331.1 | -
GK1: Guanylate kinase (GMP:ATP) | ATP + GMP ⇌ ADP + GDP | cytosol | 2.7.4.8 | WP_039849438.1 | -
NTD9: 5'-nucleotidase (GMP) | GMP + H2O → Guanosine + Phosphate | cytosol | 3.1.3.5 | WP_002535903.1 or WP_002537581.1 or WP_002542395.1 | -
GSNK: Guanosine kinase | ATP + Guanosine → ADP + GMP + H+ | cytosol | 2.7.1.73 | WP_002539622.1 | -
PUNP3: Purine-nucleoside phosphorylase (Guanosine) | Guanosine + Phosphate ⇌ Guanine + Alpha-D-Ribose 1-phosphate | cytosol | 2.4.2.15 | WP_002538934.1 | -
PYNP2r: Pyrimidine-nucleoside phosphorylase (uracil) | Phosphate + Uridine ⇌ Alpha-D-Ribose 1-phosphate + Uracil | cytosol | 2.4.2.3 | WP_002541760.1 | -
UPPRT: Uracil phosphoribosyltransferase | 5-Phospho-alpha-D-ribose 1-diphosphate + Uracil → Diphosphate + UMP | cytosol | 2.4.2.9 | WP_002537967.1 | -
NTD2: 5'-nucleotidase (UMP) | H2O + UMP → Phosphate + Uridine | cytosol | 3.1.3.5 | WP_002535903.1 or WP_002537581.1 or WP_002540059.1 or WP_002542395.1 | -
URIK2: Uridine kinase (GTP:Uridine) | GTP + Uridine → GDP + H+ + UMP | cytosol | 2.7.1.48 | WP_002539180.1 | -
UMPK: UMP kinase | ATP + UMP ⇌ ADP + UDP | cytosol | 2.7.4.4 | WP_002536378.1 or WP_002539241.1 | -
ADPT: Adenine phosphoribosyltransferase | Adenine + 5-Phospho-alpha-D-ribose 1-diphosphate → AMP + Diphosphate | cytosol | 2.4.2.8 | WP_002535513.1 | -
INSK: Insosine kinase | ATP + Inosine → ADP + H+ + IMP | cytosol | 2.7.1.73 | WP_002539622.1 | -
CSND: Cytosine deaminase | Cytosine + H+ + H2O → Ammonium + Uracil | cytosol | 3.5.4.1 | WP_002539019.1 | -
CYTK1: Cytidylate kinase (CMP) | ATP + CMP ⇌ ADP + CDP | cytosol | 2.7.4.25 | WP_002539241.1 | -
NDPK3: Nucleoside-diphosphate kinase (ATP:CDP) | ATP + CDP ⇌ ADP + CTP | cytosol | 2.7.4.6 | WP_002536947.1 or WP_002539624.1 | -
NTP5: Nucleoside-triphosphatase (CTP) | CTP + H2O → CDP + H+ + Phosphate | cytosol | 3.6.1.5 | WP_002535605.1 | -
RNDR3: Ribonucleoside-diphosphate reductase (CDP) | CDP + Reduced thioredoxin → DCDP + H2O + Oxidized thioredoxin | cytosol | 1.17.4.1 | WP_002535469.1 or WP_002538596.1 or WP_002540573.1 or (WP_002539226.1 and WP_002539228.1) or (WP_002535469.1 and WP_002539226.1 and WP_002539228.1) or (WP_002538596.1 and WP_002539226.1 and WP_002539228.1) | -
CYTK2: Cytidylate kinase (dCMP) | ATP + DCMP ⇌ ADP + DCDP | cytosol | 2.7.4.25 | WP_002539241.1 | -
NDPK7: Nucleoside-diphosphate kinase (ATP:dCDP) | ATP + DCDP ⇌ ADP + DCTP | cytosol | 2.7.4.6 | WP_002536947.1 or WP_002539624.1 | -
DCTPD: DCTP deaminase | DCTP + H+ + H2O → DUTP + Ammonium | cytosol | 3.5.4.13 | WP_002535802.1 or WP_002539182.1 | -
DUTPDP: DUTP diphosphatase | DUTP + H2O → DUMP + H+ + Diphosphate | cytosol | 3.6.1.23 | WP_002535348.1 | -
NTD1: 5'-nucleotidase (dUMP) | DUMP + H2O → Deoxyuridine + Phosphate | cytosol | 3.1.3.89 | WP_002535553.1 or WP_002535903.1 or WP_002537581.1 or WP_002540059.1 or WP_002542395.1 | -
DURIK1: Deoxyuridine kinase (ATP:Deoxyuridine) | ATP + Deoxyuridine → ADP + DUMP + H+ | cytosol | 2.7.1.21 | WP_002539526.1 | -
TMDS: Thymidylate synthase | DUMP + 5,10-Methylenetetrahydrofolate → 7,8-Dihydrofolate + DTMP | cytosol | 2.1.1.45 | WP_002540364.1 or WP_002541080.1 | -
DTMPK: DTMP kinase | ATP + DTMP ⇌ ADP + DTDP | cytosol | 2.7.4.9 | WP_002541731.1 | -
NDPK4: Nucleoside-diphosphate kinase (ATP:dTDP) | ATP + DTDP ⇌ ADP + DTTP | cytosol | 2.7.4.6 | WP_002536947.1 or WP_002539624.1 | -
NTPP7: Nucleoside triphosphate pyrophosphorylase (dttp) | DTTP + H2O → DTMP + H+ + Diphosphate | cytosol | 3.6.1.19 | WP_002537560.1 | -
NTD5: 5'-nucleotidase (dTMP) | DTMP + H2O → Phosphate + Thymidine | cytosol | 3.1.3.89 | WP_002535553.1 or WP_002535903.1 or WP_002537581.1 or WP_002540059.1 or WP_002542395.1 | -
TMDK1: Thymidine kinase (ATP:thymidine) | ATP + Thymidine → ADP + DTMP + H+ | cytosol | 2.7.1.21 | WP_002539526.1 | -
URIDK2r: Uridylate kinase (dUMP) | ATP + DUMP ⇌ ADP + DUDP | cytosol | 2.7.4.9 | WP_002536378.1 | -
NDPK6: Nucleoside-diphosphate kinase (ATP:dUDP) | ATP + DUDP ⇌ ADP + DUTP | cytosol | 2.7.4.6 | WP_002536947.1 or WP_002539624.1 | -
NTPP3: Nucleoside triphosphate pyrophosphorylase (dctp) | DCTP + H2O → DCMP + H+ + Diphosphate | cytosol | 3.6.1.65 | WP_002537560.1 or WP_002541055.1 | -
NTD3: 5'-nucleotidase (dCMP) | DCMP + H2O → Deoxycytidine + Phosphate | cytosol | 3.1.3.89 | WP_002535553.1 or WP_002535903.1 or WP_002537581.1 or WP_002542395.1 | -
DCYTD: Deoxycytidine deaminase | Deoxycytidine + H+ + H2O → Deoxyuridine + Ammonium | cytosol | 3.5.4.5 | WP_002540548.1 | -
NTPP4: Nucleoside triphosphate pyrophosphorylase (ctp) | CTP + H2O → CMP + H+ + Diphosphate | cytosol | 3.6.1.8 | WP_002537560.1 or WP_002541055.1 | -
RNTR3: Ribonucleoside triphosphate reductase  CTP | CTP + Reduced thioredoxin → DCTP + H2O + Oxidized thioredoxin | cytosol | 1.17.4.2 | WP_002536090.1 | -
RNTR3c: Ribonucleoside-triphosphate reductase (CTP) (flavodoxin) | CTP + Flavodoxin (reduced) - obsolete → DCTP + H2O + Flavodoxin (oxidized) - obsolete | cytosol | - | (WP_002536090.1 and WP_002539577.1) or (WP_002536090.1 and WP_002540390.1) or (WP_002535273.1 and WP_002536089.1 and WP_002536090.1 and WP_002539577.1) or (WP_002535273.1 and WP_002536089.1 and WP_002536090.1 and WP_002540390.1) | -
RNTR3c2: Ribonucleoside-triphosphate reductase (CTP) (flavodoxin) | CTP + 2 Flavodoxin reduced + 2 H+ → DCTP + 2 Flavodoxin semi oxidized + H2O | cytosol | - | (WP_002536090.1 and WP_002539577.1) or (WP_002536090.1 and WP_002540390.1) or (WP_002535273.1 and WP_002536089.1 and WP_002536090.1 and WP_002539577.1) or (WP_002535273.1 and WP_002536089.1 and WP_002536090.1 and WP_002540390.1) | -
DGUNC: Diguanylate cyclase | 2 GTP → 2 Diphosphate + Cyclic diguanosine monophosphate | cytosol | - | WP_002535006.1 or WP_002536450.1 or WP_002537004.1 or WP_002537377.1 or WP_002537688.1 or WP_002538008.1 or WP_002538385.1 or WP_002539876.1 or WP_002540039.1 or WP_002540315.1 or WP_002540554.1 or WP_002541083.1 or WP_002542090.1 or WP_002542662.1 or WP_039849605.1 or WP_039849783.1 or WP_051997559.1 | -
GTPH1: GTP diphosphohydrolase | GTP + 2 H2O → GMP + 2 H+ + 2 Phosphate | cytosol | 3.6.1.5 | WP_002535890.1 | -
GTPHs: GTP amine hydrolysis (spontaneous) | GTP + H+ + H2O → Ammonium + XTP | cytosol | - | none (spontaneous) | -
NTPP11: Nucleoside triphosphate pyrophosphorylase (xtp) | H2O + XTP → H+ + Diphosphate + Xanthosine 5'-phosphate | cytosol | 3.6.1.66 | WP_002537482.1 | -
GUACYC: Guanylate cyclase | GTP → 3',5'-Cyclic GMP + Diphosphate | cytosol | 4.6.1.2 | WP_039850282.1 | -
PDE4: 3',5'-cyclic-nucleotide phosphodiesterase | 3',5'-Cyclic GMP + H2O → GMP + H+ | cytosol | 3.1.4.35 | WP_002535815.1 or WP_002542572.1 or WP_039850016.1 | -
LDGUNPD: Linear diguanylate phosphodiesterase | H2O + 5-Phosphoguanylyl(3->5)guanosine → 2 GMP + H+ | cytosol | - | - | -
NDPK1: Nucleoside-diphosphate kinase (ATP:GDP) | ATP + GDP ⇌ ADP + GTP | cytosol | 2.7.4.6 | WP_002536947.1 or WP_002539624.1 | -
NDPK2: Nucleoside-diphosphate kinase (ATP:UDP) | ATP + UDP ⇌ ADP + UTP | cytosol | 2.7.4.6 | WP_002536947.1 or WP_002539624.1 | -
NTPP8: Nucleoside triphosphate pyrophosphorylase (utp) | H2O + UTP → H+ + Diphosphate + UMP | cytosol | 3.6.1.8 | WP_002537560.1 | -
RNTR4: Ribonucleoside triphosphate reductase  UTP | Reduced thioredoxin + UTP → DUTP + H2O + Oxidized thioredoxin | cytosol | 1.17.4.2 | WP_002536090.1 | -
RNTR4c: Ribonucleoside-triphosphate reductase (UTP) (flavodoxin) | UTP + Flavodoxin (reduced) - obsolete → DUTP + H2O + Flavodoxin (oxidized) - obsolete | cytosol | - | (WP_002536090.1 and WP_002539577.1) or (WP_002536090.1 and WP_002540390.1) or (WP_002535273.1 and WP_002536089.1 and WP_002536090.1 and WP_002539577.1) or (WP_002535273.1 and WP_002536089.1 and WP_002536090.1 and WP_002540390.1) | -
RNTR4c2: Ribonucleoside-triphosphate reductase (UTP) (flavodoxin) | 2 Flavodoxin reduced + 2 H+ + UTP → DUTP + 2 Flavodoxin semi oxidized + H2O | cytosol | - | (WP_002536090.1 and WP_002539577.1) or (WP_002536090.1 and WP_002540390.1) or (WP_002535273.1 and WP_002536089.1 and WP_002536090.1 and WP_002539577.1) or (WP_002535273.1 and WP_002536089.1 and WP_002536090.1 and WP_002540390.1) | -
NNATr: Nicotinate-nucleotide adenylyltransferase | ATP + H+ + Nicotinate D-ribonucleotide ⇌ Deamino-NAD+ + Diphosphate | cytosol | 2.7.7.18 | WP_002535888.1 | -
NTD10pp: 5'-nucleotidase (XMP) | H2O + Xanthosine 5'-phosphate → Phosphate + Xanthosine | periplasm | 3.1.3.5 | WP_002542395.1 | -
NTD11pp: 5'-nucleotidase (IMP) | H2O + IMP → Inosine + Phosphate | periplasm | 3.1.3.5 | WP_002542395.1 | -
NTD12pp: 5'-nucleotidase (dIMP) (periplasm) | DIMP + H2O → Deoxyinosine + Phosphate | periplasm | - | WP_002542395.1 | -
NTD1pp: 5'-nucleotidase (dUMP) | DUMP + H2O → Deoxyuridine + Phosphate | periplasm | 3.1.3.89 | WP_002542395.1 | -
NTD2pp: 5'-nucleotidase (UMP) | H2O + UMP → Phosphate + Uridine | periplasm | 3.1.3.5 | WP_002542395.1 | -
NTD3pp: 5'-nucleotidase (dCMP) | DCMP + H2O → Deoxycytidine + Phosphate | periplasm | 3.1.3.89 | WP_002542395.1 | -
NTD4: 5'-nucleotidase (CMP) | CMP + H2O → Cytidine + Phosphate | cytosol | 3.1.3.91 | WP_002535903.1 or WP_002537581.1 or WP_002542395.1 | -
CYTD: Cytidine deaminase | Cytidine + H+ + H2O → Ammonium + Uridine | cytosol | 3.5.4.5 | WP_002540548.1 | -
CYTDK2: Cytidine kinase (GTP) | Cytidine + GTP → CMP + GDP + H+ | cytosol | 2.7.1.48 | WP_002539180.1 | -
NTD4pp: 5'-nucleotidase (CMP) | CMP + H2O → Cytidine + Phosphate | periplasm | 3.1.3.91 | WP_002542395.1 | -
NTD5pp: 5'-nucleotidase (dTMP) | DTMP + H2O → Phosphate + Thymidine | periplasm | 3.1.3.89 | WP_002542395.1 | -
NTD6pp: 5'-nucleotidase (dAMP) | DAMP + H2O → Deoxyadenosine + Phosphate | periplasm | 3.1.3.89 | WP_002542395.1 | -
NTD7: 5'-nucleotidase (AMP) | AMP + H2O → Adenosine + Phosphate | cytosol | 3.1.3.5 | WP_002535903.1 or WP_002537581.1 or WP_002542395.1 | -
ADA: Adenosine deaminase | Adenosine + H+ + H2O → Inosine + Ammonium | cytosol | 3.5.4.4 | WP_002539704.1 or WP_002541327.1 | -
ADNK1: Adenosine kinase | Adenosine + ATP → ADP + AMP + H+ | cytosol | 2.7.1.74 | WP_002539624.1 | -
NTD7pp: 5'-nucleotidase (AMP) | AMP + H2O → Adenosine + Phosphate | periplasm | 3.1.3.5 | WP_002542395.1 | -
NTD8pp: 5'-nucleotidase (dGMP) | DGMP + H2O → Deoxyguanosine + Phosphate | periplasm | 3.1.3.89 | WP_002542395.1 | -
NTD9pp: 5'-nucleotidase (GMP) | GMP + H2O → Guanosine + Phosphate | periplasm | 3.1.3.5 | WP_002542395.1 | -
NTP3: Nucleoside-triphosphatase (GTP) | GTP + H2O → GDP + H+ + Phosphate | cytosol | 3.6.5.6 | WP_002535605.1 | -
NTPP2: Nucleoside triphosphate pyrophosphorylase (gtp) | GTP + H2O → GMP + H+ + Diphosphate | cytosol | 3.6.1.8 | WP_002537388.1 or WP_002537560.1 | -
NTPP6: Nucleoside triphosphate pyrophosphorylase (atp) | ATP + H2O → AMP + H+ + Diphosphate | cytosol | 3.6.1.8 | WP_002537560.1 | -
NTPTP2: Nucleoside triphosphate tripolyhydrolase | GTP + H2O → Guanosine + Inorganic triphosphate | cytosol | - | WP_002535551.1 or WP_039849571.1 | -
RNDR1: Ribonucleoside-diphosphate reductase (ADP) | ADP + Reduced thioredoxin → DADP + H2O + Oxidized thioredoxin | cytosol | 1.17.4.1 | WP_002535469.1 or WP_002538596.1 or WP_002540573.1 or (WP_002539226.1 and WP_002539228.1) or (WP_002535469.1 and WP_002539226.1 and WP_002539228.1) or (WP_002538596.1 and WP_002539226.1 and WP_002539228.1) | -
DADK: Deoxyadenylate kinase | ATP + DAMP ⇌ ADP + DADP | cytosol | 2.7.4.3 | WP_002537648.1 or WP_002539624.1 | -
NDPK8: Nucleoside-diphosphate kinase (ATP:dADP) | ATP + DADP ⇌ ADP + DATP | cytosol | 2.7.4.6 | WP_002536947.1 or WP_002539624.1 | -
DATPHs: DATP amine hydrolysis (spontaneous) | DATP + H+ + H2O → DITP + Ammonium | cytosol | - | none (spontaneous) | -
NTPP10: Nucleoside triphosphate pyrophosphorylase (ditp) | DITP + H2O → DIMP + H+ + Diphosphate | cytosol | 3.6.1.66 | WP_002537482.1 | -
NTD12: 5'-nucleotidase (dIMP) | DIMP + H2O → Deoxyinosine + Phosphate | cytosol | - | WP_002535553.1 or WP_002537581.1 | -
NTPP5: Nucleoside triphosphate pyrophosphorylase (datp) | DATP + H2O → DAMP + H+ + Diphosphate | cytosol | 3.6.1.19 | WP_002537560.1 | -
NTD6: 5'-nucleotidase (dAMP) | DAMP + H2O → Deoxyadenosine + Phosphate | cytosol | 3.1.3.89 | WP_002535553.1 or WP_002535903.1 or WP_002537581.1 or WP_002542395.1 | -
DADA: Deoxyadenosine deaminase | Deoxyadenosine + H+ + H2O → Deoxyinosine + Ammonium | cytosol | 3.5.4.4 | WP_002539704.1 or WP_002541327.1 | -
RNDR2: Ribonucleoside-diphosphate reductase (GDP) | GDP + Reduced thioredoxin → DGDP + H2O + Oxidized thioredoxin | cytosol | 1.17.4.1 | WP_002535469.1 or WP_002538596.1 or WP_002540573.1 or (WP_002539226.1 and WP_002539228.1) or (WP_002535469.1 and WP_002539226.1 and WP_002539228.1) or (WP_002538596.1 and WP_002539226.1 and WP_002539228.1) | -
DGK1: Deoxyguanylate kinase (dGMP:ATP) | ATP + DGMP ⇌ ADP + DGDP | cytosol | 2.7.4.8 | WP_039849438.1 | -
NDPK5: Nucleoside-diphosphate kinase (ATP:dGDP) | ATP + DGDP ⇌ ADP + DGTP | cytosol | 2.7.4.6 | WP_002536947.1 or WP_002539624.1 | -
NTPP1: Nucleoside triphosphate pyrophosphorylase (dgtp) | DGTP + H2O → DGMP + H+ + Diphosphate | cytosol | 3.6.1.19 | WP_002537388.1 or WP_002537560.1 | -
NTD8: 5'-nucleotidase (dGMP) | DGMP + H2O → Deoxyguanosine + Phosphate | cytosol | 3.1.3.89 | WP_002535553.1 or WP_002535903.1 or WP_002537581.1 or WP_002542395.1 | -
NTPTP1: Nucleoside triphosphate tripolyhydrolase | DGTP + H2O → Deoxyguanosine + Inorganic triphosphate | cytosol | 3.1.5.1 | WP_002535551.1 or WP_039849571.1 | -
RNDR4: Ribonucleoside-diphosphate reductase (UDP) | Reduced thioredoxin + UDP → DUDP + H2O + Oxidized thioredoxin | cytosol | 1.17.4.1 | WP_002535469.1 or WP_002538596.1 or WP_002540573.1 or (WP_002539226.1 and WP_002539228.1) or (WP_002535469.1 and WP_002539226.1 and WP_002539228.1) or (WP_002538596.1 and WP_002539226.1 and WP_002539228.1) | -
RNTR1: Ribonucleoside triphosphate reductase  ATP | ATP + Reduced thioredoxin → DATP + H2O + Oxidized thioredoxin | cytosol | 1.17.4.2 | WP_002536090.1 | -
RNTR1c: Ribonucleoside-triphosphate reductase (ATP) (flavodoxin) | ATP + Flavodoxin (reduced) - obsolete → DATP + H2O + Flavodoxin (oxidized) - obsolete | cytosol | - | (WP_002536090.1 and WP_002539577.1) or (WP_002536090.1 and WP_002540390.1) or (WP_002535273.1 and WP_002536089.1 and WP_002536090.1 and WP_002539577.1) or (WP_002535273.1 and WP_002536089.1 and WP_002536090.1 and WP_002540390.1) | -
RNTR1c2: Ribonucleoside-triphosphate reductase (ATP) (flavodoxin) | ATP + 2 Flavodoxin reduced + 2 H+ → DATP + 2 Flavodoxin semi oxidized + H2O | cytosol | - | (WP_002536090.1 and WP_002539577.1) or (WP_002536090.1 and WP_002540390.1) or (WP_002535273.1 and WP_002536089.1 and WP_002536090.1 and WP_002539577.1) or (WP_002535273.1 and WP_002536089.1 and WP_002536090.1 and WP_002540390.1) | -
RNTR2: Ribonucleoside triphosphate reductase  GTP | GTP + Reduced thioredoxin → DGTP + H2O + Oxidized thioredoxin | cytosol | 1.17.4.2 | WP_002536090.1 | -
RNTR2c: Ribonucleoside-triphosphate reductase (GTP) (flavodoxin) | GTP + Flavodoxin (reduced) - obsolete → DGTP + H2O + Flavodoxin (oxidized) - obsolete | cytosol | - | (WP_002536090.1 and WP_002539577.1) or (WP_002536090.1 and WP_002540390.1) or (WP_002535273.1 and WP_002536089.1 and WP_002536090.1 and WP_002539577.1) or (WP_002535273.1 and WP_002536089.1 and WP_002536090.1 and WP_002540390.1) | -
RNTR2c2: Ribonucleoside-triphosphate reductase (GTP) (flavodoxin) | 2 Flavodoxin reduced + GTP + 2 H+ → DGTP + 2 Flavodoxin semi oxidized + H2O | cytosol | - | (WP_002536090.1 and WP_002539577.1) or (WP_002536090.1 and WP_002540390.1) or (WP_002535273.1 and WP_002536089.1 and WP_002536090.1 and WP_002539577.1) or (WP_002535273.1 and WP_002536089.1 and WP_002536090.1 and WP_002540390.1) | -

Genes: WP_002536516.1, WP_002539704.1, WP_002541327.1, WP_002536587.1, WP_002539624.1, WP_002539660.1, WP_039850282.1, WP_002535513.1, WP_002536471.1, WP_002540382.1, WP_002539019.1, WP_002540548.1, WP_002539180.1, WP_002539241.1, WP_002537648.1, WP_002535802.1, WP_002539182.1, WP_039849438.1, WP_002535006.1, WP_002536450.1, WP_002537004.1, WP_002537377.1, WP_002537688.1, WP_002538008.1, WP_002538385.1, WP_002539876.1, WP_002540039.1, WP_002540315.1, WP_002540554.1, WP_002541083.1, WP_002542090.1, WP_002542662.1, WP_039849605.1, WP_039849783.1, WP_051997559.1, WP_002541731.1, WP_002539526.1, WP_002538934.1, WP_002538936.1, WP_002535348.1, WP_002539622.1, WP_002535890.1, WP_002535964.1, WP_002537431.1, WP_002542331.1, WP_002536022.1, WP_002536024.1, WP_002536026.1, WP_002535961.1, WP_002535962.1, WP_002538103.1, WP_002536947.1, WP_002535888.1, WP_002535553.1, WP_002535903.1, WP_002537581.1, WP_002540059.1, WP_002542395.1, WP_002535605.1, WP_002538921.1, WP_002537388.1, WP_002537560.1, WP_002537482.1, WP_002541055.1, WP_002535551.1, WP_039849571.1, WP_002535815.1, WP_002540496.1, WP_002542572.1, WP_039850016.1, WP_002541760.1, WP_002535469.1, WP_002538596.1, WP_002540573.1, WP_002539226.1, WP_002539228.1, WP_002536090.1, WP_002539577.1, WP_002540390.1, WP_002535273.1, WP_002536089.1, WP_002540364.1, WP_002541080.1, WP_002536378.1, WP_002537967.1